EMBL GEMs Acidithiobacillus ferrivorans SS3: Alanine and Aspartate Metabolism
Organism: Acidithiobacillus ferrivorans SS3
4 reactions and 4 genes.
The model file names no subsystems; reactions are grouped by the subsystem or pathway that their identifiers have in BiGG, VMH, KEGG or MetaCyc, so a group may be only a fragment of its pathway.

1. Alanine racemase (ALAR), EC 5.1.1.1
   L-Alanine ⇌ D-Alanine  (cytosol)
   Genes: WP_014027831.1

2. L-alanine transaminase (ALATA_L), EC 2.6.1.2
   2-Oxoglutarate + L-Alanine ⇌ L-Glutamate + Pyruvate  (cytosol)
   Genes: WP_014028310.1

3. Aspartate transaminase (ASPTA), EC 2.6.1.1
   2-Oxoglutarate + L-Aspartate ⇌ L-Glutamate + Oxaloacetate  (cytosol)
   Genes: WP_041650671.1

4. L-aspartate oxidase (ASPO1), EC 1.4.3.2
   L-Aspartate + H2O + O2 → Hydrogen peroxide + Ammonium + Oxaloacetate  (cytosol)
   Genes: WP_014029150.1